A KEGG organism pathway
Organism: Rodentibacter haemolyticus (Prokaryotes > Bacteria > other Gammaproteobacteria > Rodentibacter)
Projected from a reference pathway through KEGG orthologs, so not all of it need apply to this organism.
Only part of this genome's gene assignments is listed here.

[Reaction sequence 1]
1. Acetyl-CoA <=> Acetyl phosphate. Acetyl-CoA + Orthophosphate <=> CoA + Acetyl phosphate (R00230, EC 2.3.1.8). Catalysed by phosphate acetyltransferase: pta (IHV77_02235).
2. Acetyl phosphate <=> Acetate. ATP + Acetate <=> ADP + Acetyl phosphate (R00315, EC 2.7.2.1). Catalysed by acetate kinase: IHV77_02230.

[Further reactions]
  Acetyl-CoA => Malonyl-CoA. ATP + Acetyl-CoA + HCO3- <=> ADP + Orthophosphate + Malonyl-CoA (R00742, EC 6.4.1.2). Catalysed by acetyl-CoA carboxylase, biotin carboxylase subunit: accC (IHV77_08680); acetyl-CoA carboxylase carboxyl transferase subunit alpha: accA (IHV77_08980); acetyl-CoA carboxylase carboxyl transferase subunit beta: accD (IHV77_00690).
  Succinate <=> Fumarate. Quinone + Succinate <=> Hydroquinone + Fumarate (R02164, EC 1.3.5.1). Catalysed by succinate dehydrogenase flavoprotein subunit: frdA (IHV77_03325); succinate dehydrogenase iron-sulfur subunit: IHV77_03330; succinate dehydrogenase subunit C: frdC (IHV77_03335); succinate dehydrogenase subunit D: frdD (IHV77_03340).
  Fumarate <=> (S)-Malate. (S)-Malate <=> Fumarate + H2O (R01082, EC 4.2.1.2). Catalysed by fumarate hydratase, class II: fumC (IHV77_02985).
  Acetoacetyl-CoA => Acetyl-CoA. 2 Acetyl-CoA <=> CoA + Acetoacetyl-CoA (R00238, EC 2.3.1.9). Catalysed by acetyl-CoA C-acetyltransferase: IHV77_11460.
  Phosphoenolpyruvate => Oxaloacetate. Orthophosphate + Oxaloacetate <=> H2O + Phosphoenolpyruvate + CO2 (R00345, EC 4.1.1.31). Catalysed by phosphoenolpyruvate carboxylase: ppc (IHV77_11340).
  Oxaloacetate => (S)-Malate. (S)-Malate + NAD+ <=> Oxaloacetate + NADH + H+ (R00342, EC 1.1.1.37). Catalysed by malate dehydrogenase: mdh (IHV77_00315).
  Succinate => Succinyl-CoA. ATP + Succinate + CoA <=> ADP + Orthophosphate + Succinyl-CoA (R00405, EC 6.2.1.5). Catalysed by succinyl-CoA synthetase alpha subunit: sucD (IHV77_00290); succinyl-CoA synthetase beta subunit: sucC (IHV77_00295).
  Isocitrate => cis-Aconitate. Isocitrate <=> cis-Aconitate + H2O (R01900, EC 4.2.1.3). Catalysed by aconitate hydratase 2 / 2-methylisocitrate dehydratase: acnB (IHV77_08625).
  cis-Aconitate => Citrate. Citrate <=> cis-Aconitate + H2O (R01325, EC 4.2.1.3). Catalysed by aconitate hydratase 2 / 2-methylisocitrate dehydratase: acnB.
  10-Formyltetrahydrofolate => 5,10-Methenyltetrahydrofolate. 5,10-Methenyltetrahydrofolate + H2O <=> 10-Formyltetrahydrofolate + H+ (R01655, EC 3.5.4.9). Catalysed by methylenetetrahydrofolate dehydrogenase (NADP+) / methenyltetrahydrofolate cyclohydrolase: folD (IHV77_08150).
  5,10-Methenyltetrahydrofolate => 5,10-Methylenetetrahydrofolate. 5,10-Methylenetetrahydrofolate + NADP+ <=> 5,10-Methenyltetrahydrofolate + NADPH (R01220, EC 1.5.1.5). Catalysed by methylenetetrahydrofolate dehydrogenase (NADP+) / methenyltetrahydrofolate cyclohydrolase: folD.
  5,10-Methylenetetrahydrofolate => 5-Methyltetrahydrofolate. 5-Methyltetrahydrofolate + NAD+ <=> 5,10-Methylenetetrahydrofolate + NADH + H+ (R07168, EC 1.5.1.54). Catalysed by methylenetetrahydrofolate reductase (NADH): metF (IHV77_11545).

The pathway described above: Carbon fixation pathways in prokaryotes - Rodentibacter haemolyticus
KEGG pathway rhae00720
Class: Metabolism > Energy metabolism

[Modules complete in this genome]
  Phosphate acetyltransferase-acetate kinase pathway, acetyl-CoA => acetate (M00579)
